Organism: Pseudoluteimonas lycopersici. Proteins placed by automatic annotation (unreviewed entries).

Sub-pathway: thiamine phosphate from 4-amino-2-methyl-5-diphosphomethylpyrimidine and 4-methyl-5-(2-phosphoethyl)-thiazole
Step 1 of 1: thiamine phosphate synthase (EC 2.5.1.3). Genes: thiE (FNZ56_07255, A0A516V580)
  2-(2-carboxy-4-methylthiazol-5-yl)ethyl phosphate + 4-amino-2-methyl-5-(diphosphooxymethyl)pyrimidine + 2 H(+) = thiamine phosphate + CO2 + diphosphate [RHEA:47848]
  4-methyl-5-(2-phosphooxyethyl)-thiazole + 4-amino-2-methyl-5-(diphosphooxymethyl)pyrimidine + H(+) = thiamine phosphate + diphosphate [RHEA:22328]
  2-[(2R,5Z)-2-carboxy-4-methylthiazol-5(2H)-ylidene]ethyl phosphate + 4-amino-2-methyl-5-(diphosphooxymethyl)pyrimidine + 2 H(+) = thiamine phosphate + CO2 + diphosphate [RHEA:47844]

Sub-pathway: thiamine diphosphate from thiamine phosphate
Step 1 of 1: thiamine-phosphate kinase (EC 2.7.4.16). Genes: thiL (FNZ56_11625, A0A516V7I7)
  thiamine phosphate + ATP = thiamine diphosphate + ADP [RHEA:15913]

Not placed at a step:
Member: phosphomethylpyrimidine synthase (EC 4.1.99.17). Genes: thiC (FNZ56_07385, A0A516V596)
  5-amino-1-(5-phospho-beta-D-ribosyl)imidazole + S-adenosyl-L-methionine = 4-amino-2-methyl-5-(phosphooxymethyl)pyrimidine + CO + 5'-deoxyadenosine + formate + L-methionine + 3 H(+) [RHEA:24840]
Member: thiazole synthase (EC 2.8.1.10). Genes: thiG (FNZ56_06880, A0A516V504)
  [ThiS sulfur-carrier protein]-C-terminal-Gly-aminoethanethioate + 2-iminoacetate + 1-deoxy-D-xylulose 5-phosphate = [ThiS sulfur-carrier protein]-C-terminal Gly-Gly + 2-[(2R,5Z)-2-carboxy-4-methylthiazol-5(2H)-ylidene]ethyl phosphate + 2 H2O + H(+) [RHEA:26297]
Other members. Genes: thiD (FNZ56_01640, A0A516V2C1)

Pathway: thiamine diphosphate biosynthesis (cofactor biosynthesis) in Pseudoluteimonas lycopersici.
